7,8-dihydroneopterin triphosphate biosynthesis in Hevea brasiliensis

Class: Cofactor biosynthesis. Proteins placed by automatic annotation (unreviewed entries).

Sub-pathway: 7,8-dihydroneopterin triphosphate from GTP
Step 1 of 1: GTP cyclohydrolase I (EC 3.5.4.16). Genes: GH714_025509 (A0A6A6KVE5)
  GTP + H2O = 7,8-dihydroneopterin 3'-triphosphate + formate + H(+) [RHEA:17473]

Not placed at a step:
Other members. Genes: GH714_026784 (A0A6A6KGT9)
